One subsystem of EMBL GEMs Xanthomonas citri pv vignicola CFBP7111, a genome-scale metabolic model of Xanthomonas citri pv vignicola CFBP7111: 3 reactions and 3 genes.
The model file names no subsystems; reactions are grouped by the subsystem or pathway that their identifiers have in BiGG, VMH, KEGG or MetaCyc, so a group may be only a fragment of its pathway.

1. Glycine C acetyltransferase  irreversible, EC 2.3.1.37
   L-2-Amino-3-oxobutanoate + Coenzyme A → Acetyl-CoA + Glycine  (cytosol)
   Genes: WP_007973729.1

2. L-allo-Threonine Aldolase, EC 4.1.2.5
   L-Allo-threonine → Acetaldehyde + Glycine  (cytosol)
   Genes: WP_007974096.1

3. Threonine aldolase, EC 4.1.2.5
   L-Threonine → Acetaldehyde + Glycine  (cytosol)
   Genes: WP_007974096.1 or WP_033481230.1

Genes: WP_007973729.1, WP_007974096.1, WP_033481230.1

Subsystem: Glycine, serine, alanine, and threonine metabolism